A KEGG organism pathway
Organism: Campylobacter lanienae (Prokaryotes > Bacteria > Campylobacterota > Campylobacter)
The steps and any description are KEGG's general ones. This genome's genes are matched to them by orthology.

Reaction sequence 1:
(1) Phosphoenolpyruvate + D-Erythrose 4-phosphate => 2-Dehydro-3-deoxy-D-arabino-heptonate 7-phosphate. Phosphoenolpyruvate + D-Erythrose 4-phosphate + H2O <=> 2-Dehydro-3-deoxy-D-arabino-heptonate 7-phosphate + Orthophosphate (R01826, EC 2.5.1.54). Catalysed by 3-deoxy-7-phosphoheptulonate synthase: aroG (CLAN_0692).
(2) 2-Dehydro-3-deoxy-D-arabino-heptonate 7-phosphate => 3-Dehydroquinate. 2-Dehydro-3-deoxy-D-arabino-heptonate 7-phosphate <=> 3-Dehydroquinate + Orthophosphate (R03083, EC 4.2.3.4). Catalysed by 3-dehydroquinate synthase: aroB (CLAN_0785).
(3) 3-Dehydroquinate <=> 3-Dehydroshikimate. 3-Dehydroquinate <=> 3-Dehydroshikimate + H2O (R03084, EC 4.2.1.10). Catalysed by 3-dehydroquinate dehydratase II: aroD (CLAN_1256).
(4) 3-Dehydroshikimate <=> Shikimate. Shikimate + NADP+ <=> 3-Dehydroshikimate + NADPH + H+ (R02413, EC 1.1.1.25). Catalysed by shikimate dehydrogenase: aroE (CLAN_0709).
(5) Shikimate => Shikimate 3-phosphate. ATP + Shikimate <=> ADP + Shikimate 3-phosphate (R02412, EC 2.7.1.71). Catalysed by shikimate kinase: aroK (CLAN_0475).
(6) Shikimate 3-phosphate <=> 5-O-(1-Carboxyvinyl)-3-phosphoshikimate. Phosphoenolpyruvate + Shikimate 3-phosphate <=> Orthophosphate + 5-O-(1-Carboxyvinyl)-3-phosphoshikimate (R03460, EC 2.5.1.19). Catalysed by 3-phosphoshikimate 1-carboxyvinyltransferase: aroA (CLAN_0613).
(7) 5-O-(1-Carboxyvinyl)-3-phosphoshikimate => Chorismate. 5-O-(1-Carboxyvinyl)-3-phosphoshikimate <=> Chorismate + Orthophosphate (R01714, EC 4.2.3.5). Catalysed by chorismate synthase: aroC (CLAN_0460).

Reaction sequence 2:
(1) Chorismate => Anthranilate. Chorismate + Ammonia <=> Anthranilate + Pyruvate + H2O (R00985, EC 4.1.3.27). Catalysed by anthranilate synthase component I: trpE (CLAN_1325); anthranilate synthase/phosphoribosyltransferase: trpDG (CLAN_1326). Alternatively: Chorismate + L-Glutamine <=> Anthranilate + Pyruvate + L-Glutamate (R00986, EC 4.1.3.27). Catalysed by anthranilate synthase component I: trpE; anthranilate synthase/phosphoribosyltransferase: trpDG.
(2) Anthranilate <=> N-(5-Phospho-D-ribosyl)anthranilate. N-(5-Phospho-D-ribosyl)anthranilate + Diphosphate <=> Anthranilate + 5-Phospho-alpha-D-ribose 1-diphosphate (R01073, EC 2.4.2.18). Catalysed by anthranilate synthase/phosphoribosyltransferase: trpDG.
(3) N-(5-Phospho-D-ribosyl)anthranilate <=> 1-(2-Carboxyphenylamino)-1-deoxy-D-ribulose 5-phosphate (R03509, EC 5.3.1.24). Catalysed by phosphoribosylanthranilate isomerase: trpF (CLAN_1331).
(4) 1-(2-Carboxyphenylamino)-1-deoxy-D-ribulose 5-phosphate <=> Indoleglycerol phosphate. 1-(2-Carboxyphenylamino)-1-deoxy-D-ribulose 5-phosphate <=> Indoleglycerol phosphate + CO2 + H2O (R03508, EC 4.1.1.48). Catalysed by indole-3-glycerol phosphate synthase: trpC (CLAN_0972).
(5) Indoleglycerol phosphate <=> L-Tryptophan. L-Serine + Indoleglycerol phosphate <=> L-Tryptophan + D-Glyceraldehyde 3-phosphate + H2O (R02722, EC 4.2.1.20). Catalysed by tryptophan synthase alpha chain: trpA (CLAN_1333); tryptophan synthase beta chain: trpB (CLAN_1332).

Reaction sequence 3:
(1) Chorismate <=> Prephenate (R01715, EC 5.4.99.5). Catalysed by chorismate mutase / prephenate dehydratase: pheA (CLAN_0347).
(2) Prephenate <=> 3-(4-Hydroxyphenyl)pyruvate. Prephenate + NAD+ <=> 3-(4-Hydroxyphenyl)pyruvate + CO2 + NADH + H+ (R01728, EC 1.3.1.12). Catalysed by prephenate dehydrogenase: tyrA (CLAN_1355).
(3) 3-(4-Hydroxyphenyl)pyruvate <=> L-Tyrosine. L-Tyrosine + 2-Oxoglutarate <=> 3-(4-Hydroxyphenyl)pyruvate + L-Glutamate (R00734, EC 2.6.1.1, 2.6.1.9). Catalysed by aspartate aminotransferase: aspB (CLAN_0682); histidinol-phosphate aminotransferase: hisC (CLAN_0346).

Further reactions:
Prephenate => Phenylpyruvate. Prephenate <=> Phenylpyruvate + H2O + CO2 (R01373, EC 4.2.1.51). Catalysed by chorismate mutase / prephenate dehydratase: pheA.
Phenylpyruvate <=> L-Phenylalanine. L-Phenylalanine + 2-Oxoglutarate <=> Phenylpyruvate + L-Glutamate (R00694, EC 2.6.1.1, 2.6.1.9). Catalysed by aspartate aminotransferase: aspB; histidinol-phosphate aminotransferase: hisC.
L-Arogenate => L-Phenylalanine. L-Arogenate <=> L-Phenylalanine + H2O + CO2 (R00691, EC 4.2.1.51). Catalysed by chorismate mutase / prephenate dehydratase: pheA.
Indoleglycerol phosphate <=> Indole. Indoleglycerol phosphate <=> Indole + D-Glyceraldehyde 3-phosphate (R02340, EC 4.2.1.20). Catalysed by tryptophan synthase alpha chain: trpA; tryptophan synthase beta chain: trpB.
Indole => L-Tryptophan. L-Serine + Indole <=> L-Tryptophan + H2O (R00674, EC 4.2.1.20). Catalysed by tryptophan synthase alpha chain: trpA; tryptophan synthase beta chain: trpB.

Name of this pathway: Phenylalanine, tyrosine and tryptophan biosynthesis - Campylobacter lanienae
KEGG pathway clx00400
Class: Metabolism > Amino acid metabolism

Modules complete in this genome:
Shikimate pathway, phosphoenolpyruvate + erythrose-4P => chorismate (M00022)
Tryptophan biosynthesis, chorismate => tryptophan (M00023)
